Organism: Modestobacter caceresii. Proteins placed by automatic annotation (unreviewed entries).

Sub-pathway: menaquinol from 1,4-dihydroxy-2-naphthoate
Step 1 of 2: 1,4-dihydroxy-2-naphthoate polyprenyltransferase (EC 2.5.1.74). Genes: menA (IN07_02330, A0A098YF79)
  an all-trans-polyprenyl diphosphate + 1,4-dihydroxy-2-naphthoate + H(+) = a 2-demethylmenaquinol + CO2 + diphosphate [RHEA:26478]
Step 2 of 2: demethylmenaquinone methyltransferase (EC 2.1.1.163). Genes: menG (IN07_02370, A0A098YD66)
  a 2-demethylmenaquinol + S-adenosyl-L-methionine = a menaquinol + S-adenosyl-L-homocysteine + H(+) [RHEA:42640]

Not placed at a step:
Member: o-succinylbenzoate synthase (EC 4.2.1.113). Genes: menC (IN07_02350, A0A098YD21)
  (1R,6R)-6-hydroxy-2-succinyl-cyclohexa-2,4-diene-1-carboxylate = 2-succinylbenzoate + H2O [RHEA:10196]
Member: 2-succinyl-5-enolpyruvyl-6-hydroxy-3-cyclohexene-1-carboxylic-acid synthase (EC 2.2.1.9). Genes: menD (IN07_02355, A0A098YD91)
  isochorismate + 2-oxoglutarate + H(+) = 5-enolpyruvoyl-6-hydroxy-2-succinyl-cyclohex-3-ene-1-carboxylate + CO2 [RHEA:25593]
Member: 1,4-dihydroxy-2-naphthoyl-CoA synthase (EC 4.1.3.36). Genes: menB (IN07_10720, A0A098YAB5)
  2-succinylbenzoyl-CoA + H(+) = 1,4-dihydroxy-2-naphthoyl-CoA + H2O [RHEA:26562]
Other members. Genes: IN07_13080 (A0A098Y5M8)

Pathway: menaquinone biosynthesis (quinol/quinone metabolism) in Modestobacter caceresii.
